# Sphingolipid metabolism - Streptomonospora litoralis
KEGG pathway strr00600
Organism: Streptomonospora litoralis (Prokaryotes > Bacteria > Actinomycetota > Streptomonospora)
Derived from the reference map by orthology, which does not show that the pathway is active here.
Class: Metabolism > Lipid metabolism

Reactions
* Digalactosylceramide => Galactosylceramide. Digalactosylceramide + H2O <=> Galactosylceramide + D-Galactose (R04019, EC 3.2.1.22). Catalysed by alpha-galactosidase: rafA (EKD16_05135).
* Gangliotriaosylceramide-II3 sulfate => Lactosylceramide sulfate. Gangliotriaosylceramide-II3 sulfate + H2O <=> Lactosylceramide sulfate + N-Acetyl-D-galactosamine (R12963, EC 3.2.1.52). Catalysed by hexosaminidase: exo_I (EKD16_06970).
* Globoside => alpha-D-Galactosyl-(1->4)-beta-D-galactosyl-(1->4)-beta-D-glucosyl-(1<->1)-ceramide. alpha-D-Galactosyl-(1->4)-beta-D-galactosyl-(1->4)-beta-D-glucosyl-(1<->1)-ceramide + N-Acetyl-D-galactosamine <=> Globoside + H2O (R04184, EC 3.2.1.52). Catalysed by hexosaminidase: exo_I.
* alpha-D-Galactosyl-(1->4)-beta-D-galactosyl-(1->4)-beta-D-glucosyl-(1<->1)-ceramide => Lactosylceramide. alpha-D-Galactosyl-(1->4)-beta-D-galactosyl-(1->4)-beta-D-glucosyl-(1<->1)-ceramide + H2O <=> D-Galactose + Lactosylceramide (R03618, EC 3.2.1.22). Catalysed by alpha-galactosidase: rafA.
* N-Acetyl-D-galactosaminyl-(N-acetylneuraminyl)-D-galactosyl-D-glucosylceramide => GM3. N-Acetyl-D-galactosaminyl-(N-acetylneuraminyl)-D-galactosyl-D-glucosylceramide + H2O <=> GM3 + N-Acetyl-D-galactosamine (R04586, EC 3.2.1.52). Catalysed by hexosaminidase: exo_I.
* GA2 => Lactosylceramide. GA2 + H2O <=> Lactosylceramide + N-Acetyl-D-galactosamine (R03492, EC 3.2.1.52). Catalysed by hexosaminidase: exo_I.
